Pathway: Bacterial chemotaxis - Yinghuangia sp. ASG 101
KEGG pathway yia02030
Organism: Yinghuangia sp. ASG 101 (Prokaryotes > Bacteria > Actinomycetota > Yinghuangia)
Projected from a reference pathway through KEGG orthologs, so not all of it need apply to this organism.
Class: Cellular Processes > Cell motility

Chemotaxis is the process by which cells sense chemical gradients in their environment and then move towards more favorable conditions. In chemotaxis, events at the receptors control autophosphorylation of the CheA histidine kinase, and the phosphohistidine is the substrate for the response regulator CheY, which catalyzes the transfer of the phosphoryl group to a conserved aspartate. The resulting CheY-P can interact with the switch mechanism in the motor. This interaction causes a change in behavior, such as in direction or speed of rotation of flagella.

Interactions and regulation (reference wiring, genes placed by orthology):
* D-Ribose activates LO772_04940 [rbsB].

Genes:
* LO772_04940: sugar ABC transporter substrate-binding protein [K10439]
